Lipoprotein biosynthesis (N-acyl transfer) in Deinococcus cavernae

Class: Protein modification. Proteins placed by automatic annotation (unreviewed entries).

Member: apolipoprotein N-acyltransferase (EC 2.3.1.269). Genes: lnt (D3875_05120, A0A418V4N0)
  N-terminal S-1,2-diacyl-sn-glyceryl-L-cysteinyl-[lipoprotein] + a glycerophospholipid = N-acyl-S-1,2-diacyl-sn-glyceryl-L-cysteinyl-[lipoprotein] + a 2-acyl-sn-glycero-3-phospholipid + H(+) [RHEA:48228]
